A KEGG organism pathway
Organism: Phytobacter ursingii (Prokaryotes > Bacteria > Enterobacteria > Phytobacter)
Derived from the reference map by orthology, which does not show that the pathway is active here.

Reaction sequence 1:
1) GTP => 2,5-Diamino-6-(5-phospho-D-ribosylamino)pyrimidin-4(3H)-one. GTP + 4 H2O <=> Formate + 2,5-Diamino-6-(5-phospho-D-ribosylamino)pyrimidin-4(3H)-one + 2 Orthophosphate (R00425, EC 3.5.4.25). Catalysed by GTP cyclohydrolase II: ribA (AB182_13080).
2) 2,5-Diamino-6-(5-phospho-D-ribosylamino)pyrimidin-4(3H)-one => 5-Amino-6-(5'-phosphoribosylamino)uracil. 2,5-Diamino-6-(5-phospho-D-ribosylamino)pyrimidin-4(3H)-one + H2O <=> 5-Amino-6-(5'-phosphoribosylamino)uracil + Ammonia (R03459, EC 3.5.4.26). Catalysed by diaminohydroxyphosphoribosylaminopyrimidine deaminase / 5-amino-6-(5-phosphoribosylamino)uracil reductase: ribD (AB182_19890).
3) 5-Amino-6-(5'-phosphoribosylamino)uracil => 5-Amino-6-(5'-phospho-D-ribitylamino)uracil. 5-Amino-6-(5'-phospho-D-ribitylamino)uracil + NADP+ <=> 5-Amino-6-(5'-phosphoribosylamino)uracil + NADPH + H+ (R03458, EC 1.1.1.193). Catalysed by diaminohydroxyphosphoribosylaminopyrimidine deaminase / 5-amino-6-(5-phosphoribosylamino)uracil reductase: ribD.
4) 5-Amino-6-(5'-phospho-D-ribitylamino)uracil => 5-Amino-6-(1-D-ribitylamino)uracil. 5-Amino-6-(5'-phospho-D-ribitylamino)uracil + H2O <=> 5-Amino-6-(1-D-ribitylamino)uracil + Orthophosphate (R07280, EC 3.1.3.104). Catalysed by FMN hydrolase / 5-amino-6-(5-phospho-D-ribitylamino)uracil phosphatase: AB182_24125.
5) New starting compound: D-Ribulose 5-phosphate => L-3,4-Dihydroxybutan-2-one 4-phosphate. D-Ribulose 5-phosphate <=> L-3,4-Dihydroxybutan-2-one 4-phosphate + Formate (R07281, EC 4.1.99.12). Catalysed by 3,4-dihydroxy 2-butanone 4-phosphate synthase: ribB (AB182_29170).
6) 5-Amino-6-(1-D-ribitylamino)uracil + L-3,4-Dihydroxybutan-2-one 4-phosphate => 6,7-Dimethyl-8-(D-ribityl)lumazine. 5-Amino-6-(1-D-ribitylamino)uracil + L-3,4-Dihydroxybutan-2-one 4-phosphate <=> 6,7-Dimethyl-8-(D-ribityl)lumazine + 2 H2O + Orthophosphate (R04457, EC 2.5.1.78). Catalysed by 6,7-dimethyl-8-ribityllumazine synthase: ribH (AB182_19885).
7) 6,7-Dimethyl-8-(D-ribityl)lumazine => Riboflavin. 2 6,7-Dimethyl-8-(D-ribityl)lumazine <=> Riboflavin + 5-Amino-6-(1-D-ribitylamino)uracil (R00066, EC 2.5.1.9). Catalysed by riboflavin synthase: AB182_10470.
8) Riboflavin => FMN. ATP + Riboflavin <=> ADP + FMN (R00549, EC 2.7.1.26). Catalysed by riboflavin kinase / FMN adenylyltransferase: AB182_21615.
9) FMN => FAD. ATP + FMN <=> Diphosphate + FAD (R00161, EC 2.7.7.2). Catalysed by riboflavin kinase / FMN adenylyltransferase: AB182_21615.

Further reactions:
FMN => Riboflavin. FMN + H2O <=> Riboflavin + Orthophosphate (R00548, EC 3.1.3.102, 3.1.3.2). Catalysed by acid phosphatase (class B): AB182_23375; FMN hydrolase / 5-amino-6-(5-phospho-D-ribitylamino)uracil phosphatase: AB182_24125.
Riboflavin => Reduced riboflavin. Reduced riboflavin + NADP+ <=> Riboflavin + NADPH + H+ (R05707, EC 1.5.1.41). Catalysed by NAD(P)H-flavin reductase: fre (AB182_23960).
FMN => Reduced FMN. Reduced FMN + NAD+ <=> FMN + NADH + H+ (R05705, EC 1.5.1.41). Catalysed by NAD(P)H-flavin reductase: fre.
Dimethylallyl phosphate + Reduced FMN => Prenylated FMNH2. Dimethylallyl phosphate + Reduced FMN <=> Prenylated FMNH2 + Orthophosphate (R11225, EC 2.5.1.129). Catalysed by flavin prenyltransferase: AB182_03885, AB182_06800, AB182_04655.
FMN => Reduced FMN. Reduced FMN + NADP+ <=> FMN + NADPH + H+ (R05706, EC 1.5.1.38). Catalysed by FMN reductase: AB182_16275.
Riboflavin => Reduced riboflavin. Reduced riboflavin + NAD+ <=> Riboflavin + NADH + H+ (R09750, EC 1.5.1.41). Catalysed by NAD(P)H-flavin reductase: fre.
Dimethylallyl diphosphate => Dimethylallyl phosphate. Dimethylallyl diphosphate + H2O <=> Dimethylallyl phosphate + Orthophosphate (R12896, EC 3.6.1.-). Catalysed by ADP-ribose diphosphatase: nudF (AB182_29205); phosphatase NudJ: AB182_09765.
Prenol => Dimethylallyl phosphate. Prenol + ATP <=> Dimethylallyl phosphate + ADP (R12897, EC 2.7.1.-). Catalysed by hydroxyethylthiazole kinase: AB182_07690.

Compounds on the reference map, across all species:
FAD; GTP; FMN; D-Ribulose 5-phosphate; Dimethylallyl diphosphate; Riboflavin; Ribitol; Reduced riboflavin; 5-Amino-6-(5'-phosphoribosylamino)uracil; 2,5-Diamino-6-(5-phospho-D-ribosylamino)pyrimidin-4(3H)-one; FADH2; Prenol; Lumichrome; Reduced FMN; Dimethylbenzimidazole; 6,7-Dimethyl-8-(D-ribityl)lumazine; 5-Amino-6-(5'-phospho-D-ribitylamino)uracil; 5-Amino-6-(1-D-ribitylamino)uracil; 7-Hydroxy-6-methyl-8-ribityllumazine; L-3,4-Dihydroxybutan-2-one 4-phosphate; 2-Amino-5-formylamino-6-(5-phospho-D-ribosylamino)pyrimidin-4(3H)-one; 2,5-Diamino-6-(5-phospho-D-ribitylamino)pyrimidin-4(3H)-one; Dimethylallyl phosphate; Prenylated FMNH2

Name of this pathway: Riboflavin metabolism - Phytobacter ursingii
KEGG pathway kin00740
Class: Metabolism > Metabolism of cofactors and vitamins

Modules complete in this genome:
Riboflavin biosynthesis, plants and bacteria, GTP => riboflavin/FMN/FAD (M00125)

Related pathways:
Pentose phosphate pathway; Pentose and glucuronate interconversions; Purine metabolism; Porphyrin metabolism; Terpenoid backbone biosynthesis
